Lipoprotein biosynthesis (signal peptide cleavage) in Alteromonas aestuariivivens

Class: Protein modification. Proteins placed by automatic annotation (unreviewed entries).

Other members. Genes: lspA (DXV75_02375, A0A3D8MFB3)
